Polypeptide chain elongation in Sporisorium graminicola

Class: Protein biosynthesis. Proteins placed by automatic annotation (unreviewed entries).

Member. Genes: EX895_001600 (A0A4V6YEQ0)
  ATP + H2O = ADP + phosphate + H(+) [RHEA:13065]
Other members. Genes: MEF1 (EX895_003203, A0A4U7KXR1)
